Pathway: O-Antigen nucleotide sugar biosynthesis - Chloracidobacterium sp. MS 40/45
KEGG pathway chlo00541
Organism: Chloracidobacterium sp. MS 40/45 (Prokaryotes > Bacteria > Acidobacteriota > Chloracidobacterium)
Derived from the reference map by orthology, which does not show that the pathway is active here.
Class: Metabolism > Glycan biosynthesis and metabolism

[dTDP-L-Rha biosynthesis, Glc-1P => dTDP-L-Rha (module M00793, complete in this genome)]
1) D-Glucose 1-phosphate => dTDP-glucose. dTTP + D-Glucose 1-phosphate <=> Diphosphate + dTDP-glucose (R02328, EC 2.7.7.24). Catalysed by glucose-1-phosphate thymidylyltransferase: J8C02_08180.
2) dTDP-glucose => dTDP-4-oxo-6-deoxy-D-glucose. dTDP-glucose <=> dTDP-4-oxo-6-deoxy-D-glucose + H2O (R06513, EC 4.2.1.46). Catalysed by dTDP-glucose 4,6-dehydratase: J8C02_03955, rfbB (J8C02_04620).
3) dTDP-4-oxo-6-deoxy-D-glucose <=> dTDP-4-dehydro-beta-L-rhamnose (R06514, EC 5.1.3.13). Catalysed by dTDP-4-dehydrorhamnose 3,5-epimerase: rfbC (J8C02_08175), J8C02_12410.
4) dTDP-4-dehydro-beta-L-rhamnose => dTDP-L-rhamnose. dTDP-L-rhamnose + NADP+ <=> dTDP-4-dehydro-beta-L-rhamnose + NADPH + H+ (R02777, EC 1.1.1.133). Catalysed by dTDP-4-dehydrorhamnose reductase: rfbD (J8C02_04070).

[GDP-L-Fuc biosynthesis, GDP-Man => GDP-L-Fuc (module M01016, complete in this genome)]
1) GDP-mannose => GDP-4-dehydro-6-deoxy-D-mannose. GDP-mannose <=> GDP-4-dehydro-6-deoxy-D-mannose + H2O (R00888, EC 4.2.1.47). Catalysed by GDPmannose 4,6-dehydratase: gmd (J8C02_10990).
2) GDP-4-dehydro-6-deoxy-D-mannose => GDP-L-fucose. GDP-L-fucose + NADP+ <=> GDP-4-dehydro-6-deoxy-D-mannose + NADPH + H+ (R05692, EC 1.1.1.271). Catalysed by GDP-L-fucose synthase: J8C02_10995.

[CDP-Tyv biosynthesis, Glc-1P => CDP-Par => CDP-Tyv (module M01029, partly present)]
1) D-Glucose 1-phosphate <=> CDP-glucose. CTP + D-Glucose 1-phosphate <=> Diphosphate + CDP-glucose (R00956, EC 2.7.7.33). Catalysed by glucose-1-phosphate cytidylyltransferase: rfbF (J8C02_12420).
2) CDP-glucose => CDP-4-dehydro-6-deoxy-D-glucose. CDP-glucose <=> CDP-4-dehydro-6-deoxy-D-glucose + H2O (R02426, EC 4.2.1.45). Catalysed by CDP-glucose 4,6-dehydratase: J8C02_12415.
3) CDP-4-dehydro-6-deoxy-D-glucose => CDP-4-dehydro-3,6-dideoxy-D-glucose. Reaction R03391 or R03392. No gene is listed for this step.
4) CDP-4-dehydro-3,6-dideoxy-D-glucose => CDP-3,6-dideoxy-D-glucose. Reaction R04265. No gene is listed for this step.
5) CDP-3,6-dideoxy-D-glucose <=> CDP-3,6-dideoxy-D-mannose (R04266, EC 5.1.3.10). Catalysed by CDP-paratose 2-epimerase: J8C02_06010, J8C02_11605, J8C02_11610.

[Further reactions]
UDP-glucose => UDP-glucuronate. UDP-glucose + H2O + 2 NAD+ <=> UDP-glucuronate + 2 NADH + 2 H+ (R00286, EC 1.1.1.22). Catalysed by UDPglucose 6-dehydrogenase: J8C02_08560.
UDP-N-acetyl-alpha-D-glucosamine => UDP-N-acetyl-2-amino-2-deoxy-D-glucuronate. UDP-N-acetyl-alpha-D-glucosamine + 2 NAD+ + H2O <=> UDP-N-acetyl-2-amino-2-deoxy-D-glucuronate + 2 NADH + 2 H+ (R00421, EC 1.1.1.136). Catalysed by UDP-N-acetyl-D-glucosamine dehydrogenase: J8C02_13720.
UDP-2-acetamido-3-amino-2,3-dideoxy-alpha-D-glucuronate => UDP-2,3-diacetamido-2,3-dideoxy-alpha-D-glucuronate. Acetyl-CoA + UDP-2-acetamido-3-amino-2,3-dideoxy-alpha-D-glucuronate <=> CoA + UDP-2,3-diacetamido-2,3-dideoxy-alpha-D-glucuronate (R10100, EC 2.3.1.201). Catalysed by UDP-2-acetamido-3-amino-2,3-dideoxy-glucuronate N-acetyltransferase: J8C02_05020.
UDP-N-acetyl-alpha-D-glucosamine <=> UDP-N-acetyl-D-mannosamine (R00420, EC 5.1.3.14). Catalysed by UDP-N-acetylglucosamine 2-epimerase (non-hydrolysing): wecB (J8C02_10425).
D-Glucose 1-phosphate <=> UDP-glucose. UTP + D-Glucose 1-phosphate <=> Diphosphate + UDP-glucose (R00289, EC 2.7.7.9). Catalysed by UTP--glucose-1-phosphate uridylyltransferase: galU (J8C02_04245).
N-Acetyl-alpha-D-glucosamine 1-phosphate => UDP-N-acetyl-alpha-D-glucosamine. UTP + N-Acetyl-alpha-D-glucosamine 1-phosphate <=> Diphosphate + UDP-N-acetyl-alpha-D-glucosamine (R00416, EC 2.7.7.23). Catalysed by bifunctional UDP-N-acetylglucosamine pyrophosphorylase / glucosamine-1-phosphate N-acetyltransferase: glmU (J8C02_01060).

[Other genes on the map]
galE (J8C02_03700): UDP-glucose 4-epimerase GalE [K01784; EC 5.1.3.2]
J8C02_05565: NAD-dependent epimerase/dehydratase family protein [K01784; EC 5.1.3.2]
J8C02_12405: NAD(P)-dependent oxidoreductase [K01784; EC 5.1.3.2]
J8C02_13790: NAD-dependent epimerase/dehydratase family protein [K01784; EC 5.1.3.2]
J8C02_14395: NAD-dependent epimerase/dehydratase family protein [K01784; EC 5.1.3.2]
J8C02_11320: phosphomannose isomerase type II C-terminal cupin domain [K01809; EC 5.3.1.8]

[Modules complete in this genome]
CMP-KDO biosynthesis, ribulose-5P => CMP-KDO (M00063)
dTDP-L-Rha biosynthesis, Glc-1P => dTDP-L-Rha (M00793)
GDP-L-Fuc biosynthesis, GDP-Man => GDP-L-Fuc (M01016)
